Pathway: Notch signaling pathway - Mugil cephalus (flathead mullet)
KEGG pathway mcep04330
Organism: Mugil cephalus (flathead mullet) (Eukaryotes > Animals > Fishes > other Teleostei)
The steps and any description are KEGG's general ones. This genome's genes are matched to them by orthology.
Class: Environmental Information Processing > Signal transduction

Interactions and regulation (reference wiring, genes placed by orthology):
- lfng group (lfng, mfng, rfng, 125004537 [FNG]) activates and inhibits notch1a group (notch1a, notch2, notch3, 125011769 [NOTCH1]).
- notch1a group activates dtx3 group (dtx3, dtx1, dtx2, 125003774 [DTX], 125006745 [DTX], si:dkey-3h3.3, 125022617 [DTX]).
- notch1a group is linked to rbpja/rbpjl/rbpjb via Notch intracellular domain.
- rbpja/rbpjl/rbpjb induces expression of hes4 group (hes4, hes1, her12, 125010872 [HES1], 125006685 [HES5], 125006687 [HES5], 125006688 [HES5], 125006689 [HES5], 125006691 [HES5], 125006692 [HES5], 125006694 [HES5], 125006695 [HES5], 125006953 [HES5], 125007000 [HES5], 125015479 [HES5], 125021132 [HES5]), hey2 group (hey2, heyl, hey1, 125016385 [HEY]) and nrarpa.
- rbpja/rbpjl/rbpjb binds snw1.
- dll4 group (dll4, dla, dld, dlc, dlb, 125024211 [DLL]) activates notch1a group.
- jag2b/125023979 [JAG2] activates and inhibits notch1a group.
- adam17b/adam17a activates notch1a group.
- numbl/numb inhibits notch1a group.
- itcha/itchb inhibits notch1a group by ubiquitination.
- The complex of aph1b + psen1/psen2 + psenen + ncstn activates notch1a group.
- The complex of ep300b group (ep300b, crebbpb, crebbpa, ep300a, kat2a, kat2b) + maml3/maml1/zmp:0000001236 activates rbpja/rbpjl/rbpjb.
- dvl2 group (dvl2, dvl1a, 125010528 [DVL], 125013756 [DVL]) inhibits notch1a group.
- spen inhibits rbpja/rbpjl/rbpjb.
- The complex of 124998792 [HDAC1_2]/125019848 [HDAC1_2]/125023804 [HDAC1_2] + ctbp1 group (ctbp1, ctbp2a, 125008047 [CTBP], 125022172 [CTBP]) inhibits rbpja/rbpjl/rbpjb.
- hes4/hes1/125010872 [HES1] inhibits rbpja/rbpjl/rbpjb.
- The complex of 124998792 [HDAC1_2]/125019848 [HDAC1_2]/125023804 [HDAC1_2] + tle3b group (tle3b, tle2b, tle2a, tle3a, 125012327 [GRO], 125012751 [GRO]) inhibits rbpja/rbpjl/rbpjb.
- The complex of 124998792 [HDAC1_2]/125019848 [HDAC1_2]/125023804 [HDAC1_2] + cirsr + ncor2 inhibits rbpja/rbpjl/rbpjb.
- nrarpa inhibits rbpja/rbpjl/rbpjb.
- atxn1l group (atxn1l, zmp:0000000926, atxn1a, 125007443 [ATXN1], 125015949 [ATXN1]) inhibits rbpja/rbpjl/rbpjb.

Genes:
- dvl2 (124997813): segment polarity protein dishevelled homolog DVL-2 isoform X1 [K02353]
- 125010528: segment polarity protein dishevelled [K02353]
- 125013756: segment polarity protein dishevelled [K02353]
- dvl1a (125023028): segment polarity protein dishevelled homolog DVL-1 isoform X1 [K02353]
- notch1a (124996586): Notch 1 [K02599]
- 125011769: Notch 1 [K02599]
- ctbp1 (125007905): C-terminal-binding protein 1 isoform X1 [K04496; EC 1.1.1.428]
- 125008047: C-terminal binding protein [K04496; EC 1.1.1.428]
- ctbp2a (125018462): C-terminal-binding protein 2a isoform X1 [K04496; EC 1.1.1.428]
- 125022172: C-terminal binding protein [K04496; EC 1.1.1.428]
- tle3b (125005176): transducin-like enhancer protein 3-B isoform X1 [K04497]
- tle2b (125009023): transducin-like enhancer protein 4 isoform X1 [K04497]
- tle2a (125009573): transducin-like enhancer protein 2a isoform X1 [K04497]
- 125012327: groucho [K04497]
- 125012751: groucho [K04497]
- tle3a (125014910): transducin-like enhancer protein 3-A isoform X1 [K04497]
- ep300b (124997461): histone acetyltransferase p300 isoform X1 [K04498; EC 2.3.1.48]
- crebbpb (124997635): CREB binding protein b isoform X1 [K04498; EC 2.3.1.48]
- crebbpa (125004195): CREB-binding protein isoform X1 [K04498; EC 2.3.1.48]
- ep300a (125022195): histone acetyltransferase p300 isoform X1 [K04498; EC 2.3.1.48]
- psen1 (125023599): presenilin-1 isoform X1 [K04505; EC 3.4.23.-]
- psen2 (125004067): presenilin-2 [K04522; EC 3.4.23.-]
- itcha (125006506): E3 ubiquitin-protein ligase Itchy [K05632; EC 2.3.2.26]
- itchb (125022491): E3 ubiquitin-protein ligase Itchy [K05632; EC 2.3.2.26]
- lfng (124998144): fringe [K05948; EC 2.4.1.222]
- mfng (125003989): fringe [K05948; EC 2.4.1.222]
- 125004537: fringe [K05948; EC 2.4.1.222]
- rfng (125022843): fringe [K05948; EC 2.4.1.222]
- dll4 (124999105): delta [K06051]
- dla (124999801): delta [K06051]
- dld (125004925): delta [K06051]
- dlc (125014073): delta [K06051]
- dlb (125021197): delta [K06051]
- 125024211: delta [K06051]
- rbpja (125004717): recombination signal binding protein for immunoglobulin kappa J region A [K06053]
- rbpjl (125007034): recombining binding protein suppressor of hairless-like protein isoform X1 [K06053]
- rbpjb (125022522): recombination signal binding protein for immunoglobulin kappa J region b isoform X1 [K06053]
- hes4 (124997517): hairy-related 9 isoform X1 [K06054]
- hes1 (125010017): hairy-related 6 [K06054]
- 125010872: transcription factor HES-1-like [K06054]
- 125006685: transcription factor HES-5-like [K06055]
- 125006687: transcription factor HES-5-like isoform X1 [K06055]
- 125006688: transcription factor HES-5-like [K06055]
- 125006689: transcription factor HES-5-like [K06055]
- 125006691: transcription factor HES-5-like [K06055]
- 125006692: transcription cofactor HES-6-like [K06055]
- 125006694: transcription factor HES-4-like [K06055]
- 125006695: protein hairy-like [K06055]
- 125006953: transcription factor HES-5-like [K06055]
- 125007000: transcription factor HES-5-like [K06055]
- 125015479: LOW QUALITY PROTEIN: transcription factor HES-5-like [K06055]
- her12 (125018208): hairy-related 12 [K06055]
- 125021132: transcription factor HES-5-like [K06055]
- numbl (125013307): numb [K06057]
- numb (125023544): numb [K06057]
- dtx3 (124996661): deltex [K06058; EC 2.3.2.27]
- 125003774: deltex [K06058; EC 2.3.2.27]
- 125006745: deltex [K06058; EC 2.3.2.27]
- si:dkey-3h3.3 (125011714): deltex [K06058; EC 2.3.2.27]
- dtx1 (125012286): deltex [K06058; EC 2.3.2.27]
- dtx2 (125021736): deltex [K06058; EC 2.3.2.27]
- 125022617: deltex [K06058; EC 2.3.2.27]
- adam17b (124998878): disintegrin and metalloproteinase domain-containing protein 17 [K06059; EC 3.4.24.86]
- adam17a (125023604): disintegrin and metalloproteinase domain-containing protein 17a isoform X1 [K06059; EC 3.4.24.86]
- maml3 (125003681): mastermind [K06061]
- maml1 (125008606): mastermind [K06061]
- zmp:0000001236 (125013647): mastermind [K06061]
- kat2a (124997760): histone acetyltransferase KAT2A [K06062; EC 2.3.1.48]
- kat2b (125019806): histone acetyltransferase KAT2B [K06062; EC 2.3.1.48]
- snw1 (124999383): SNW domain-containing protein 1 [K06063]
- ncor2 (125012680): nuclear receptor corepressor 2 isoform X1 [K06065]
- cirsr (125018264): CBF1 interacting corepressor [K06066]
- 124998792: histone deacetylase 2 [K06067; EC 3.5.1.98]
- 125019848: probable histone deacetylase 1-B [K06067; EC 3.5.1.98]
- 125023804: probable histone deacetylase 1-B isoform X1 [K06067; EC 3.5.1.98]
- psenen (125015748): presenilin enhancer 2 [K06170]
- ncstn (125011111): nicastrin [K06171]
- aph1b (125005762): gamma-secretase subunit APH-1 [K06172]
- hey2 (124998766): hairy/enhancer-of-split related with YRPW motif protein 2 [K09091]
- 125016385: hairy/enhancer-of-split related with YRPW motif protein 1-like [K09091]
- heyl (125019469): hairy/enhancer-of-split related with YRPW motif-like protein [K09091]
- hey1 (125020603): hairy/enhancer-of-split related with YRPW motif protein 1 [K09091]
- notch2 (125009050): Notch 2 [K20994]
- notch3 (124998240): Notch 3 [K20995]
- jag2b (124999211): jagged-2 [K21635]
- 125023979: jagged-2 [K21635]
- atxn1l (125005332): ataxin-1 [K23616]
- 125007443: ataxin-1 [K23616]
- 125015949: ataxin-1 [K23616]
- zmp:0000000926 (125018080): ataxin-1 [K23616]
- atxn1a (125019631): ataxin-1 [K23616]
- spen (125007805): msx2-interacting protein [K25100]
- nrarpa (124996942): Notch-regulated ankyrin repeat-containing protein [K26480]
